Phosphonate and phosphinate metabolism - Halotalea alkalilenta
KEGG pathway haa00440
Organism: Halotalea alkalilenta (Prokaryotes > Bacteria > other Gammaproteobacteria > Halotalea)
Derived from the reference map by orthology, which does not show that the pathway is active here.
Only part of this genome's gene assignments is listed here.
Class: Metabolism > Metabolism of other amino acids

## Reactions
- Methylphosphonate => alpha-D-Ribose 1-methylphosphonate 5-triphosphate. ATP + Methylphosphonate <=> alpha-D-Ribose 1-methylphosphonate 5-triphosphate + Adenine (R10185, EC 2.7.8.37). Catalysed by alpha-D-ribose 1-methylphosphonate 5-triphosphate synthase subunit PhnL: A5892_07715; alpha-D-ribose 1-methylphosphonate 5-triphosphate synthase subunit PhnI: A5892_07700; alpha-D-ribose 1-methylphosphonate 5-triphosphate synthase subunit PhnH: A5892_07695; alpha-D-ribose 1-methylphosphonate 5-triphosphate synthase subunit PhnG: A5892_07690.
- alpha-D-Ribose 1-methylphosphonate 5-triphosphate => alpha-D-Ribose 1-methylphosphonate 5-phosphate. alpha-D-Ribose 1-methylphosphonate 5-triphosphate + H2O <=> alpha-D-Ribose 1-methylphosphonate 5-phosphate + Diphosphate (R10186, EC 3.6.1.63). Catalysed by alpha-D-ribose 1-methylphosphonate 5-triphosphate diphosphatase: A5892_07720.
- alpha-D-Ribose 1-methylphosphonate 5-phosphate => Methane + alpha-D-Ribose 1,2-cyclic phosphate 5-phosphate. alpha-D-Ribose 1-methylphosphonate 5-phosphate + S-Adenosyl-L-methionine + Reduced acceptor <=> alpha-D-Ribose 1,2-cyclic phosphate 5-phosphate + Methane + L-Methionine + 5'-Deoxyadenosine + Acceptor (R10204, EC 4.7.1.1). Catalysed by alpha-D-ribose 1-methylphosphonate 5-phosphate C-P lyase: A5892_07705.
- alpha-D-Ribose 1,2-cyclic phosphate 5-phosphate => D-Ribose 1,5-bisphosphate. alpha-D-Ribose 1,2-cyclic phosphate 5-phosphate + H2O <=> D-Ribose 1,5-bisphosphate (R10205, EC 3.1.4.55). Catalysed by phosphoribosyl 1,2-cyclic phosphate phosphodiesterase: A5892_07730.
